ZIC2
Organism: Homo sapiens
Evidence: text mining, prediction, high-throughput screens or automatic expansion of pathway diagrams; not curated as such by hand
Identifier: O95409
Protein name: Zinc finger protein ZIC 2

Text-mined or predicted regulation:
1. NFKB1 complex induces transcription of ZIC2 [ExTRI; PMID 14570916]
2. NFKB1+NFKB2 complex induces transcription of ZIC2 [ExTRI; PMID 14570916]
3. NFKB1+REL complex induces transcription of ZIC2 [ExTRI; PMID 14570916]
4. NFKB1+RELA complex induces transcription of ZIC2 [ExTRI; PMID 14570916]
5. NFKB1+RELB complex induces transcription of ZIC2 [ExTRI; PMID 14570916]
6. NFKB2 complex induces transcription of ZIC2 [ExTRI; PMID 14570916]
7. NFKB2+REL complex induces transcription of ZIC2 [ExTRI; PMID 14570916]
8. NFKB2+RELA complex induces transcription of ZIC2 [ExTRI; PMID 14570916]
9. NFKB2+RELB complex induces transcription of ZIC2 [ExTRI; PMID 14570916]
10. REL complex induces transcription of ZIC2 [ExTRI; PMID 14570916]
11. RELA complex induces transcription of ZIC2 [ExTRI; PMID 14570916]
12. RELA+RELB complex induces transcription of ZIC2 [ExTRI; PMID 14570916]
13. RELB complex induces transcription of ZIC2 [ExTRI; PMID 14570916]
14. REL+RELA complex induces transcription of ZIC2 [ExTRI; PMID 14570916]
15. REL+RELB complex induces transcription of ZIC2 [ExTRI; PMID 14570916]
16. Transcription factors without a cited paper, each regulates transcription of ZIC2: ATF2, CXXC4, E2F6, FOXP2, PCGF2, SOX9, SP4 [ReMap, DoRothEA confidence D]; CTCF, EGR1, FOXA1, MITF, PRDM14, STAT1, TFAP2C [PAZAR, DoRothEA confidence D]; ZNF263 [HOCOMOCO, PAZAR, DoRothEA confidence C]